Organism: Brassica napus
Source: PlantRegMap
Method: promoter motif matches that lie in conserved elements or pass the FunTFBS conservation filter

Targets with a functional binding site (FunTFBS) (180):
BnaC06g26910D, BnaC04g35010D, BnaC03g70110D, BnaCnng65550D, BnaA10g07130D, BnaC08g13380D, BnaC08g42230D, BnaC09g30250D, BnaC01g18970D, BnaC01g18980D, BnaC09g47300D, BnaA09g52180D, BnaA03g57180D, BnaC03g55780D, BnaA07g25150D, BnaC06g33770D, BnaC09g00660D, BnaAnng36700D, BnaA06g21710D, BnaC03g57690D, BnaC08g28130D, BnaC07g48280D, BnaUnng00910D, BnaA10g10090D, BnaA01g32150D,
BnaC05g13660D, BnaC07g03510D, BnaA08g06250D, BnaA01g02680D, BnaA07g23000D, BnaA08g10820D, BnaA01g32140D, BnaC01g39070D, BnaCnng16070D, BnaA10g22750D, BnaC06g16400D, BnaAnng04700D, BnaA07g09450D, BnaC08g30010D, BnaA06g11820D, BNAA10G16080D, BnaA05g33110D, BnaC06g11160D, BnaA05g11080D, BnaC01g27820D, BnaC08g27100D, BnaA07g09920D, BnaC03g65410D, BnaA09g38390D, BnaA02g21630D,
BnaC08g44250D, BnaC02g46570D, BnaA07g04080D, BnaAnng36710D, BnaA06g25340D, BnaA06g02080D, BnaC09g27850D, BnaA07g19990D, BnaA08g25490D, BnaC09g32630D, BnaA09g15910D, BnaA10g07980D, BnaC01g32320D, BnaA02g22560D, BnaC01g31870D, BnaC08g05730D, BnaC07g11020D, BnaA07g36720D, BNAC04G02080D, BnaA07g19980D, BnaA06g19890D, BnaA05g15360D, BnaC06g01380D, BnaCnng40020D, BnaC06g28150D,
BnaA10g07970D, BNAC04G12560D, BNAA09G44110D, BnaA03g28960D, BnaA08g04980D, BnaC06g01410D, BnaA07g30320D, BnaA03g24790D, BnaC03g37800D, BNAANNG16210D, BnaC09g19030D, BnaA04g12970D, BnaC03g74900D, BnaAnng11570D, BnaC03g34810D, BnaAnng08560D, BnaA02g20330D, BnaC06g02590D, BnaC07g39180D, BnaA06g18150D, BNAA09G25370D, BnaC07g12300D, BnaA10g27140D, BnaC09g05550D, BnaCnng76480D,
BnaA07g01480D, BnaC06g04610D, BnaA05g10720D, BnaA08g18960D, BnaC08g35590D, BnaA02g36360D, BnaC03g55460D, BnaC03g51810D, BnaC05g20250D, BnaC01g36190D, BnaA03g07000D, BnaA04g22510D, BnaC09g15120D, BnaA10g16610D, BnaA05g21480D, BnaC08g18550D, BnaC07g43250D, BnaA01g22760D, BnaC01g19460D, BnaC03g57700D, BnaC04g47790D, BnaA09g42550D, BnaA01g30340D, BnaC03g43280D, BnaA03g50770D,
BNACNNG08250D, BnaA08g11180D, BnaC07g23810D, BnaA04g24280D, BnaC03g34800D, BnaC03g34140D, BnaC01g09500D, BnaA07g25130D, BnaUnng02910D, BnaC01g03350D, BnaA07g01990D, BnaC06g40910D, BnaA09g19800D, BnaA04g02880D, BnaC08g30540D, BnaA01g08370D, BnaCnng63970D, BNAC09G38920D, BnaC07g41360D, BnaC06g09030D, BnaC01g39060D, BnaC06g33900D, BnaC02g27670D, BnaA01g14260D, BnaCnng08510D,
BnaC07g30050D, BnaC01g16750D, BnaA03g60610D, BnaC08g18400D, BnaA07g26900D, BnaC06g04550D, BnaC04g25410D, BNAA03G07450D, BnaC04g46830D, BnaC09g27840D, BNAA07G01170D, BnaA07g15460D, BnaAnng08400D, BnaA03g30840D, BnaCnng10780D, BnaA06g18700D, BnaCnng01440D, BnaC03g65510D, BnaA03g37040D, BnaC02g24930D, BnaC07g01180D, BnaC03g77110D, BnaA09g29030D, BnaA03g30850D, BnaA03g32660D,
BnaA08g18970D, BnaC03g66100D, BnaA06g31440D, BnaC01g32310D, BnaC02g14290D

Regulon: BnaA01g01440D targets
